Organism: Ruegeria meonggei. Proteins placed by automatic annotation (unreviewed entries).

Sub-pathway: isopentenyl diphosphate from 1-deoxy-D-xylulose 5-phosphate
Step 1 of 6: 1-deoxy-D-xylulose-5-phosphate reductoisomerase (EC 1.1.1.267). Genes: dxr (RUM8411_03635, A0A1X7A4U4)
  2-C-methyl-D-erythritol 4-phosphate + NADP(+) = 1-deoxy-D-xylulose 5-phosphate + NADPH + H(+) [RHEA:13717]
Step 3 of 6: 4-(cytidine 5'-diphospho)-2-C-methyl-D-erythritol kinase (EC 2.7.1.148). Genes: ispE (RUM8411_02428, A0A1X6ZHF2)
  4-CDP-2-C-methyl-D-erythritol + ATP = 4-CDP-2-C-methyl-D-erythritol 2-phosphate + ADP + H(+) [RHEA:18437]
Step 4 of 6: 2-C-methyl-D-erythritol 2,4-cyclodiphosphate synthase (EC 4.6.1.12); 2-C-methyl-D-erythritol 4-phosphate cytidylyltransferase (EC 2.7.7.60). Genes: ispF (RUM8411_00150, A0A1X6Y623)
  4-CDP-2-C-methyl-D-erythritol 2-phosphate = 2-C-methyl-D-erythritol 2,4-cyclic diphosphate + CMP [RHEA:23864]
  2-C-methyl-D-erythritol 4-phosphate + CTP + H(+) = 4-CDP-2-C-methyl-D-erythritol + diphosphate [RHEA:13429]
Step 5 of 6: (E)-4-hydroxy-3-methylbut-2-enyl-diphosphate synthase (flavodoxin) (EC 1.17.7.3). Genes: ispG (RUM8411_00292, A0A1X6Y878)
  (2E)-4-hydroxy-3-methylbut-2-enyl diphosphate + oxidized [flavodoxin] + H2O + 2 H(+) = 2-C-methyl-D-erythritol 2,4-cyclic diphosphate + reduced [flavodoxin] [RHEA:43604]
Step 6 of 6: 4-hydroxy-3-methylbut-2-enyl diphosphate reductase (EC 1.17.7.4). Genes: ispH (RUM8411_04003, A0A1X7AAV6)
  isopentenyl diphosphate + 2 oxidized [2Fe-2S]-[ferredoxin] + H2O = (2E)-4-hydroxy-3-methylbut-2-enyl diphosphate + 2 reduced [2Fe-2S]-[ferredoxin] + 2 H(+) [RHEA:24488]
  dimethylallyl diphosphate + 2 oxidized [2Fe-2S]-[ferredoxin] + H2O = (2E)-4-hydroxy-3-methylbut-2-enyl diphosphate + 2 reduced [2Fe-2S]-[ferredoxin] + 2 H(+) [RHEA:24825]

Pathway: isopentenyl diphosphate biosynthesis via DXP pathway (isoprenoid biosynthesis) in Ruegeria meonggei.
